EMBL GEMs Halomonas lutea DSM 23508: Lipids
Organism: Halomonas lutea DSM 23508
5 reactions and 1 gene.
The model file names no subsystems; reactions are grouped by the subsystem or pathway that their identifiers have in BiGG, VMH, KEGG or MetaCyc, so a group may be only a fragment of its pathway.

1. Acetyl CoA C acyltransferase  decanoyl CoA (ACACT5r_1), EC 2.3.1.16
   Acetyl-CoA + Decanoyl CoA <=> 3-Oxododecanoyl-CoA + CoA  (cytosol)

2. Acetyl CoA C acyltransferase  dodecanoyl CoA (ACACT6r_1)
   Acetyl-CoA + Dodecanoyl CoA n C120CoA <=> 3-Oxotetradecanoyl-CoA + CoA  (cytosol)

3. Acyl CoA dehydrogenase  2 methylbutnoyl CoA (ACOAD20), EC 1.3.99.2
   O2 + 2 2-Methylbutanoyl-CoA => 2 H2O + 2 Trans-2-Methylbut-2-enoyl-CoA  (cytosol)

4. Acyl CoA dehydrogenase  decanoyl CoA (ACOAD4_1), EC 1.1.1, 1.3.99.3
   NAD+ + Decanoyl CoA <=> Trans-Dec-2-enoyl-CoA + H+ + NADH  (cytosol)
   Genes: WP_019018360.1

5. Acyl CoA dehydrogenase  dodecanoyl CoA (ACOAD5_1)
   NAD+ + Dodecanoyl CoA n C120CoA <=> H+ + NADH + Trans Dodec 2 enoyl CoA  (cytosol)
   Genes: WP_019018360.1